L-ascorbate biosynthesis via UDP-alpha-D-glucuronate pathway in Corythaixoides concolor

Class: Cofactor biosynthesis. Proteins placed by automatic annotation (unreviewed entries).

Sub-pathway: L-ascorbate from UDP-alpha-D-glucuronate
Step 4 of 4: L-gulonolactone oxidase (EC 1.1.3.8). Genes: Gulo (CORCON_R08470, A0A7L0FZM1)
  L-gulono-1,4-lactone + O2 = L-ascorbate + H2O2 + H(+) [RHEA:32363]
